# Plant hormone signal transduction - Olea europaea var. sylvestris (wild olive)
KEGG pathway oeu04075
Organism: Olea europaea var. sylvestris (wild olive) (Eukaryotes > Plants > Eudicots > Olive family)
Derived from the reference map by orthology, which does not show that the pathway is active here.
Class: Environmental Information Processing > Signal transduction

Interactions and regulation (reference wiring, genes placed by orthology)
* Indole-3-acetate is linked to 111369824 [TIR1] group (111369824 [TIR1], 111388560 [TIR1], 111370614 [TIR1], 111370617 [TIR1], 111412738 [TIR1], 111385397 [TIR1], 111407157 [TIR1]) and the complex of 111371846 [TMK] group (111371846 [TMK], 111393773 [TMK], 111399781 [TMK], 111389282 [TMK], 111403994 [TMK], 111383047 [TMK], 111403062 [TMK], 111385095 [TMK], 111375268 [TMK], 111369348 [TMK], 111388831 [TMK]) + 111388552 [ABP]/111369884 [ABP] (relation type not given).
* 111369824 [TIR1] group inhibits 111405041 [IAA] group (111405041 [IAA], 111380428 [IAA], 111383761 [IAA], 111388155 [IAA], 111371612 [IAA], 111401480 [IAA], 111411840 [IAA], 111411841 [IAA], 111366183 [IAA], 111367154 [IAA], 111377488 [IAA], 111401565 [IAA], 111391697 [IAA], 111391421 [IAA], 111393714 [IAA], 111375552 [IAA], 111383891 [IAA], 111373403 [IAA], 111373404 [IAA], 111373405 [IAA], 111405132 [IAA], 111380256 [IAA], 111383589 [IAA], 111392147 [IAA], 111392149 [IAA], 111392151 [IAA], 111402809 [IAA], 111376975 [IAA], 111376976 [IAA], 111378080 [IAA], 111393320 [IAA], 111400014 [IAA], 111377657 [IAA], 111383243 [IAA], 111375553 [IAA]) by ubiquitination.
* 111405041 [IAA] group dissociates from 111380232 [ARF] group (111380232 [ARF], 111409807 [ARF], 111409930 [ARF], 111390474 [ARF], 111408863 [ARF], 111386039 [ARF], 111390689 [ARF], 111410397 [ARF], 111370596 [ARF], 111371732 [ARF], 111381921 [ARF], 111375479 [ARF], 111388879 [ARF], 111407245 [ARF]).
* 111380232 [ARF] group induces expression of 111405041 [IAA] group, 111379390 [GH3] group (111379390 [GH3], 111397432 [GH3], 111368599 [GH3], 111390207 [GH3], 111367222 [GH3], 111397012 [GH3], 111403938 [GH3], 111412397 [GH3], 111396125 [GH3], 111375834 [GH3], 111395681 [GH3], 111411983 [GH3]) and 111395251 [SAUR] group (111395251 [SAUR], 111393889 [SAUR], 111384477 [SAUR], 111376331 [SAUR], 111402646 [SAUR], 111402664 [SAUR], 111399808 [SAUR], 111401287 [SAUR], 111404050 [SAUR], 111368774 [SAUR], 111394028 [SAUR], 111398686 [SAUR], 111402718 [SAUR], 111402729 [SAUR], 111402740 [SAUR], 111384710 [SAUR], 111384712 [SAUR], 111394931 [SAUR], 111394934 [SAUR], 111380641 [SAUR], 111408167 [SAUR], 111367727 [SAUR], 111405653 [SAUR], 111375034 [SAUR], 111382928 [SAUR], 111410575 [SAUR], 111398757 [SAUR], 111400044 [SAUR], 111373109 [SAUR], 111411428 [SAUR], 111365859 [SAUR], 111391160 [SAUR], 111410573 [SAUR], 111394947 [SAUR], 111366492 [SAUR], 111380237 [SAUR], 111366531 [SAUR], 111411046 [SAUR], 111378179 [SAUR], 111366788 [SAUR], 111380586 [SAUR], 111380646 [SAUR], 111401288 [SAUR], 111404857 [SAUR], 111410572 [SAUR], 111410574 [SAUR], 111388439 [SAUR], 111388440 [SAUR], 111410569 [SAUR], 111394563 [SAUR], 111409617 [SAUR], 111412088 [SAUR]).
* 111371846 [TMK] group activates 111382476 [PMA1] group (111382476 [PMA1], 111382482 [PMA1], 111383629 [PMA1], 111372052 [PMA1], 111385567 [PMA1], 111409536 [PMA1], 111389197 [PMA1], 111400540 [PMA1], 111397090 [PMA1], 111401657 [PMA1], 111402201 [PMA1], 111380725 [PMA1], 111390902 [PMA1], 111382436 [PMA1], 111387731 [PMA1]), 111405041 [IAA] group and 111401493 [MKK4_5]/111367295 [MKK4_5]/111379930 [MKK4_5] by phosphorylation.
* 111371846 [TMK] group inhibits 111404892 [TAA1] group (111404892 [TAA1], 111408458 [TAA1], 111369186 [TAA1], 111401708 [TAA1], 111404891 [TAA1]) and 111402847 [PP2C] group (111402847 [PP2C], 111401509 [PP2C], 111375466 [PP2C], 111407465 [PP2C], 111383876 [PP2C], 111403913 [PP2C], 111385800 [PP2C], 111386928 [PP2C], 111383955 [PP2C], 111405885 [PP2C], 111397585 [PP2C], 111404019 [PP2C], 111407408 [PP2C], 111373542 [PP2C], 111404627 [PP2C], 111408790 [PP2C], 111374716 [PP2C]) by phosphorylation.
* 111401493 [MKK4_5]/111367295 [MKK4_5]/111379930 [MKK4_5] activates 111393521 [MPK3] group (111393521 [MPK3], 111369610 [MPK3], 111379350 [MPK6], 111394376 [MPK6]) by phosphorylation.
* Zeatin/N6-(Delta2-Isopentenyl)-adenine/Dihydrozeatin is linked to 111402108 [AHK2_3_4] group (111402108 [AHK2_3_4], 111372363 [AHK2_3_4], 111380371 [AHK2_3_4], 111403355 [AHK2_3_4], 111398814 [AHK2_3_4]) (relation type not given).
* 111402108 [AHK2_3_4] group activates 111372877 [AHP] group (111372877 [AHP], 111402669 [AHP], 111402670 [AHP], 111407733 [AHP], 111380048 [AHP], 111374871 [AHP], 111366526 [AHP], 111388056 [AHP], 111371478 [AHP]) by phosphorylation.
* Gibberellin A1/Gibberellin A4 is linked to 111395104 [GID1] group (111395104 [GID1], 111388554 [GID1], 111369818 [GID1], 111390342 [GID1], 111405746 [GID1]) (relation type not given).
* 111395104 [GID1] group activates 111401198 [DELLA]/111367486 [DELLA]/111376725 [DELLA].
* 111401198 [DELLA]/111367486 [DELLA]/111376725 [DELLA] dissociates from 111412744 [PIF] group (111412744 [PIF], 111384888 [PIF3], 111382213 [PIF3], 111410790 [PIF3]).
* 111368155 [GID2]/111394517 [GID2] inhibits 111401198 [DELLA]/111367486 [DELLA]/111376725 [DELLA] by ubiquitination.
* Abscisate is linked to 111391952 [PYL] group (111391952 [PYL], 111408390 [PYL], 111408032 [PYL], 111410386 [PYL], 111379366 [PYL], 111372855 [PYL], 111385249 [PYL], 111392557 [PYL], 111406267 [PYL], 111410914 [PYL], 111399316 [PYL], 111411941 [PYL], 111403265 [PYL], 111368669 [PYL], 111383476 [PYL], 111402881 [PYL], 111389899 [PYL], 111385923 [PYL], 111397753 [PYL], 111399290 [PYL]) (relation type not given).
* 111391952 [PYL] group inhibits 111402847 [PP2C] group.
* 111402847 [PP2C] group inhibits 111387450 [SNRK2] group (111387450 [SNRK2], 111367875 [SNRK2], 111410358 [SNRK2], 111408120 [SNRK2], 111409834 [SNRK2], 111409652 [SNRK2], 111377863 [SNRK2], 111383455 [SNRK2], 111367025 [SNRK2], 111394553 [SNRK2]) by dephosphorylation.
* 111387450 [SNRK2] group activates 111412690 [ABF] group (111412690 [ABF], 111386298 [ABF], 111410615 [ABF], 111412978 [ABF], 111366243 [ABF], 111381185 [ABF], 111404083 [ABF], 111394682 [ABF], 111411924 [ABF], 111383610 [ABF], 111393264 [ABF], 111393266 [ABF], 111401347 [ABF], 111412005 [ABF], 111397280 [ABF], 111382939 [ABF], 111408794 [ABF], 111392268 [ABF], 111372223 [ABF], 111386291 [ABF], 111378859 [ABF], 111397701 [ABF], 111384067 [ABF]).
* Ethylene is linked to 111370876 [ETR] group (111370876 [ETR], 111373392 [ETR], 111383903 [ETR], 111407345 [ETR], 111393342 [ETR]) (relation type not given).
* 111370876 [ETR] group activates 111383843 [CTR1]/111412761 [CTR1].
* 111383843 [CTR1]/111412761 [CTR1] indirectly inhibits 111401493 [MKK4_5]/111367295 [MKK4_5]/111379930 [MKK4_5].
* 111401493 [MKK4_5]/111367295 [MKK4_5]/111379930 [MKK4_5] activates 111379350 [MPK6]/111394376 [MPK6] by phosphorylation.
* 111379350 [MPK6]/111394376 [MPK6] indirectly activates 111365436 [EIN2].
* 111365436 [EIN2] activates 111379395 [EIN3] group (111379395 [EIN3], 111401530 [EIN3], 111369766 [EIN3], 111412697 [EIN3], 111394975 [EIN3], 111403435 [EIN3], 111388784 [EIN3]).
* 111379395 [EIN3] group activates 111391942 [ERF1] group (111391942 [ERF1], 111384452 [ERF1], 111390583 [ERF1], 111375263 [ERF1], 111375264 [ERF1], 111375269 [ERF1], 111389127 [ERF1], 111408197 [ERF1], 111389503 [ERF1], 111378713 [ERF1], 111378714 [ERF1], 111378715 [ERF1], 111378716 [ERF1], 111380952 [ERF1], 111369220 [ERF1], 111365476 [ERF1], 111388843 [ERF1], 111388847 [ERF1]).
* 111368180 [EBF1_2] group (111368180 [EBF1_2], 111409471 [EBF1_2], 111387511 [EBF1_2], 111387870 [EBF1_2], 111373045 [EBF1_2], 111407932 [EBF1_2]) inhibits 111379395 [EIN3] group by ubiquitination.
* Brassinolide is linked to 111367650 [BRI1]/111373005 [BRI1] (relation type not given).
* The complex of 111367650 [BRI1]/111373005 [BRI1] + 111394691 [BAK1] group (111394691 [BAK1], 111394693 [BAK1], 111378161 [BAK1], 111411740 [BAK1]) activates 111366783 [BSK] group (111366783 [BSK], 111375126 [BSK], 111382022 [BSK], 111399097 [BSK], 111368481 [BSK], 111382300 [BSK]) by phosphorylation.
* The complex of 111367650 [BRI1]/111373005 [BRI1] + 111394691 [BAK1] group dissociates from 111368168 [BKI1]/111382415 [BKI1]/111394188 [BKI1].
* (-)-Jasmonoyl-L-isoleucine is linked to 111398039 [COI-1] group (111398039 [COI-1], 111405469 [COI-1], 111390662 [COI-1], 111405982 [COI-1], 111405983 [COI-1]) (relation type not given).
* 111398039 [COI-1] group inhibits 111388993 [JAZ] group (111388993 [JAZ], 111372553 [JAZ], 111409206 [JAZ], 111365280 [JAZ], 111377449 [JAZ], 111410736 [JAZ], 111366316 [JAZ], 111403214 [JAZ], 111404294 [JAZ], 111366878 [JAZ], 111372122 [JAZ], 111374075 [JAZ], 111396116 [JAZ], 111366098 [JAZ], 111399062 [JAZ], 111398789 [JAZ], 111411070 [JAZ]) by ubiquitination.
* 111388993 [JAZ] group dissociates from 111385758 [MYC2]/111398443 [MYC2]/111396393 [MYC2].
* 111402255 [ASK6_7_9] group (111402255 [ASK6_7_9], 111378250 [ASK6_7_9], 111372741 [ASK6_7_9], 111395516 [ASK6_7_9], 111374085 [ASK6_7_9], 111368511 [ASK6_7_9]) inhibits 111393125 [BZR1_2] group (111393125 [BZR1_2], 111408959 [BZR1_2], 111374059 [BZR1_2], 111401322 [BZR1_2], 111397295 [BZR1_2]) by phosphorylation.
* 111393125 [BZR1_2] group induces expression of 111385517 [TCH4] group (111385517 [TCH4], 111385523 [TCH4], 111387295 [TCH4], 111391439 [TCH4], 111391451 [TCH4], 111391445 [TCH4]) and 111388187 [CYCD3] group (111388187 [CYCD3], 111401995 [CYCD3], 111374786 [CYCD3], 111367209 [CYCD3], 111409023 [CYCD3], 111410139 [CYCD3], 111368850 [CYCD3], 111378814 [CYCD3], 111378817 [CYCD3], 111388791 [CYCD3]).
* Salicylate is linked to 111386651 [NPR1] group (111386651 [NPR1], 111407857 [NPR1], 111390971 [NPR1], 111384572 [NPR1], 111401857 [NPR1], 111376478 [NPR1], 111392242 [NPR1], 111386428 [NPR1]) (relation type not given).
* 111386651 [NPR1] group activates 111378181 [TGA] group (111378181 [TGA], 111373149 [TGA], 111408903 [TGA], 111369046 [TGA], 111365928 [TGA], 111393516 [TGA], 111400655 [TGA], 111402114 [TGA], 111396734 [TGA], 111399038 [TGA], 111392633 [TGA], 111399557 [TGA], 111376109 [TGA], 111385088 [TGA], 111386209 [TGA], 111372372 [TGA], 111407615 [TGA], 111373091 [TGA], 111365890 [TGA], 111399872 [TGA]).
* 111378181 [TGA] group induces expression of 111388885 [PR1] group (111388885 [PR1], 111401542 [PR1], 111383414 [PR1], 111385823 [PR1], 111385824 [PR1], 111384285 [PR1], 111384289 [PR1], 111368857 [PR1], 111368858 [PR1], 111368859 [PR1], 111386529 [PR1], 111411976 [PR1], 111412882 [PR1]).
* 111394691 [BAK1] group binds 111382476 [PMA1] group.
* 111382476 [PMA1] group is linked to H+ (relation type not given).

Genes
* 111365244: auxin transporter-like protein 2 [K13946]
* 111402029: auxin transporter-like protein 3 [K13946]
* 111403236: auxin transporter-like protein 4 [K13946]
* 111397780: auxin transporter-like protein 2 [K13946]
* 111374882: auxin transporter-like protein 5 [K13946]
* 111408115: auxin transporter-like protein 2 [K13946]
* 111399329: auxin transporter-like protein 2 [K13946]
* 111380268: auxin transporter-like protein 2 [K13946]
* 111392494: auxin transporter-like protein 2 [K13946]
* 111405041: auxin-responsive protein IAA7-like [K14484]
* 111380428: auxin-responsive protein IAA9-like isoform X1 [K14484]
* 111383761: auxin-responsive protein IAA16 [K14484]
* 111388155: auxin-responsive protein IAA32-like [K14484]
* 111371612: auxin-responsive protein IAA13-like [K14484]
* 111401480: auxin-induced protein 22D-like [K14484]
* 111411840: auxin-induced protein 22D-like [K14484]
* 111411841: auxin-responsive protein IAA14-like [K14484]
* 111366183: auxin-induced protein 22C-like [K14484]
* 111367154: auxin-responsive protein IAA27-like [K14484]
* 111377488: auxin-responsive protein IAA16-like [K14484]
* 111401565: auxin-responsive protein IAA26-like [K14484]
* 111391697: auxin-responsive protein IAA9-like [K14484]
* 111391421: auxin-induced protein 22D-like [K14484]
* 111393714: auxin-responsive protein IAA14-like [K14484]
* 111375552: auxin-responsive protein IAA14-like [K14484]
* 111383891: auxin-responsive protein IAA14-like [K14484]
* 111373403: auxin-induced protein 22D-like [K14484]
* 111373404: auxin-responsive protein IAA14-like [K14484]
* 111373405: auxin-responsive protein IAA14-like [K14484]
* 111405132: auxin-responsive protein IAA27-like [K14484]
* 111380256: auxin-induced protein 22D-like [K14484]
* 111383589: auxin-induced protein 22D-like [K14484]
* 111392147: auxin-responsive protein IAA13-like [K14484]
* 111392149: auxin-responsive protein IAA13-like [K14484]
* 111392151: auxin-responsive protein IAA13-like [K14484]
* 111402809: auxin-responsive protein IAA8-like [K14484]
* 111376975: auxin-responsive protein IAA17-like isoform X1 [K14484]
* 111376976: auxin-induced protein 22C-like [K14484]
* 111378080: auxin-responsive protein IAA14-like [K14484]
* 111393320: auxin-responsive protein IAA13-like isoform X1 [K14484]
* 111400014: auxin-responsive protein IAA29-like isoform X1 [K14484]
* 111377657: auxin-responsive protein IAA26-like isoform X1 [K14484]
* 111383243: auxin-responsive protein IAA31-like [K14484]
* 111375553: auxin-induced protein 22E-like [K14484]
* 111369824: protein TRANSPORT INHIBITOR RESPONSE 1-like [K14485]
* 111388560: protein TRANSPORT INHIBITOR RESPONSE 1-like isoform X1 [K14485]
* 111370614: protein TRANSPORT INHIBITOR RESPONSE 1-like [K14485]
* 111370617: protein TRANSPORT INHIBITOR RESPONSE 1-like [K14485]
* 111412738: protein TRANSPORT INHIBITOR RESPONSE 1-like [K14485]
* 111385397: protein TRANSPORT INHIBITOR RESPONSE 1-like [K14485]
* 111407157: protein TRANSPORT INHIBITOR RESPONSE 1-like [K14485]
* 111380232: auxin response factor 5-like isoform X1 [K14486]
* 111409807: auxin response factor 1 [K14486]
* 111409930: auxin response factor 18-like isoform X1 [K14486]
* 111390474: auxin response factor 9-like [K14486]
* 111408863: auxin response factor 5-like isoform X1 [K14486]
* 111386039: auxin response factor 11-like [K14486]
* 111390689: auxin response factor 18 isoform X1 [K14486]
* 111410397: auxin response factor 9-like [K14486]
* 111370596: auxin response factor 3-like isoform X1 [K14486]
* 111371732: auxin response factor 9-like isoform X1 [K14486]
* 111381921: auxin response factor 9-like [K14486]
* 111375479: auxin response factor 9-like isoform X1 [K14486]
* 111388879: auxin response factor 9-like isoform X1 [K14486]
* 111407245: auxin response factor 3-like isoform X1 [K14486]
* 111379390: indole-3-acetic acid-amido synthetase GH3.6-like [K14487]
* 111397432: indole-3-acetic acid-amido synthetase GH3.6 [K14487]
* 111368599: indole-3-acetic acid-amido synthetase GH3.10 isoform X1 [K14487]
* 111390207: probable indole-3-acetic acid-amido synthetase GH3.1 [K14487]
* 111367222: probable indole-3-acetic acid-amido synthetase GH3.1 [K14487]
* 111397012: probable indole-3-acetic acid-amido synthetase GH3.1 [K14487]
* 111403938: indole-3-acetic acid-amido synthetase GH3.6-like [K14487]
* 111412397: putative indole-3-acetic acid-amido synthetase GH3.9 [K14487]
* 111396125: indole-3-acetic acid-amido synthetase GH3.17 [K14487]
* 111375834: probable indole-3-acetic acid-amido synthetase GH3.1 [K14487]
* 111395681: indole-3-acetic acid-amido synthetase GH3.6-like [K14487]
* 111411983: probable indole-3-acetic acid-amido synthetase GH3.1 [K14487]
* 111395251: auxin-responsive protein SAUR50-like [K14488]
* 111393889: auxin-responsive protein SAUR32-like [K14488]
* 111384477: auxin-responsive protein SAUR36-like [K14488]
* 111376331: auxin-responsive protein SAUR40-like [K14488]
* 111402646: auxin-responsive protein SAUR50-like [K14488]
* 111402664: auxin-responsive protein SAUR21-like [K14488]
* 111399808: auxin-responsive protein SAUR41-like isoform X1 [K14488]
* 111401287: auxin-induced protein 10A5-like [K14488]
* 111404050: auxin-induced protein 6B-like [K14488]
* 111368774: auxin-responsive protein SAUR36 [K14488]
* 111394028: auxin-responsive protein SAUR36-like [K14488]
* 111398686: auxin-responsive protein SAUR36-like [K14488]
* 111402718: auxin-responsive protein SAUR32-like [K14488]
* 111402729: auxin-responsive protein SAUR32-like [K14488]
* 111402740: auxin-responsive protein SAUR50-like [K14488]
* 111384710: uncharacterized protein LOC111384710 [K14488]
* 111384712: uncharacterized protein LOC111384712 [K14488]
* 111394931: indole-3-acetic acid-induced protein ARG7-like [K14488]
* 111394934: auxin-responsive protein SAUR50-like [K14488]
* 111380641: auxin-responsive protein SAUR24-like [K14488]
* 111408167: auxin-responsive protein SAUR71-like [K14488]
* 111367727: auxin-responsive protein SAUR32-like [K14488]
* 111405653: auxin-responsive protein SAUR32-like [K14488]
* 111375034: uncharacterized protein LOC111375034 [K14488]
* 111382928: auxin-responsive protein SAUR36-like [K14488]
* 111410575: auxin-induced protein 15A-like [K14488]
* 111398757: auxin-responsive protein SAUR36-like [K14488]
* 111400044: auxin-responsive protein SAUR71-like [K14488]
* 111373109: auxin-induced protein 15A-like [K14488]
* 111411428: auxin-responsive protein SAUR66-like [K14488]
* 111365859: auxin-responsive protein SAUR32-like [K14488]
* 111391160: auxin-induced protein 15A-like [K14488]
* 111410573: auxin-responsive protein SAUR21-like [K14488]
* 111394947: auxin-responsive protein SAUR21-like [K14488]
* 111366492: auxin-induced protein 6B-like [K14488]
* 111380237: auxin-responsive protein SAUR36-like [K14488]
* 111366531: auxin-responsive protein SAUR72-like [K14488]
* 111411046: auxin-induced protein 15A-like [K14488]
* 111378179: auxin-responsive protein SAUR50-like [K14488]
* 111366788: auxin-responsive protein SAUR50-like [K14488]
* 111380586: indole-3-acetic acid-induced protein ARG7-like [K14488]
* 111380646: auxin-induced protein 15A-like [K14488]
* 111401288: auxin-induced protein 10A5-like [K14488]
* 111404857: auxin-responsive protein SAUR50 [K14488]
* 111410572: auxin-induced protein 15A-like [K14488]
* 111410574: auxin-induced protein 15A-like [K14488]
* 111388439: auxin-responsive protein SAUR15-like [K14488]
* 111388440: auxin-responsive protein SAUR15-like [K14488]
* 111410569: auxin-responsive protein SAUR50-like [K14488]
* 111394563: auxin-responsive protein SAUR50-like [K14488]
* 111409617: auxin-responsive protein SAUR50-like [K14488]
* 111412088: auxin-responsive protein SAUR50 [K14488]
* 111388552: auxin-binding protein T85-like isoform X1 [K27415]
* 111369884: auxin-binding protein T85-like [K27415]
* 111371846: receptor-like kinase TMK4 [K00924; EC 2.7.11.1]
* 111393773: receptor-like kinase TMK4 [K00924; EC 2.7.11.1]
* 111399781: receptor protein kinase TMK1-like isoform X1 [K00924; EC 2.7.11.1]
* 111389282: receptor-like kinase TMK4 [K00924; EC 2.7.11.1]
* 111403994: receptor protein kinase TMK1-like [K00924; EC 2.7.11.1]
* 111383047: receptor-like kinase TMK3 [K00924; EC 2.7.11.1]
* 111403062: receptor-like kinase TMK4 [K00924; EC 2.7.11.1]
* 111385095: receptor protein kinase TMK1-like [K00924; EC 2.7.11.1]
* 111375268: receptor protein kinase TMK1-like [K00924; EC 2.7.11.1]
* 111369348: receptor protein kinase TMK1-like [K00924; EC 2.7.11.1]
* 111388831: receptor protein kinase TMK1-like [K00924; EC 2.7.11.1]
* 111401493: mitogen-activated protein kinase kinase 5-like [K13413; EC 2.7.12.2]
* 111367295: mitogen-activated protein kinase kinase 5-like [K13413; EC 2.7.12.2]
* 111379930: mitogen-activated protein kinase kinase 5 [K13413; EC 2.7.12.2]
* 111393521: mitogen-activated protein kinase 3-like [K20536; EC 2.7.11.24]
* 111369610: mitogen-activated protein kinase 3 [K20536; EC 2.7.11.24]
* 111379350: mitogen-activated protein kinase homolog MMK1-like [K14512; EC 2.7.11.24]
* 111394376: mitogen-activated protein kinase homolog MMK1 [K14512; EC 2.7.11.24]
* 111404892: L-tryptophan--pyruvate aminotransferase 1-like [K16903; EC 2.6.1.99]
* 111408458: tryptophan aminotransferase-related protein 2-like [K16903; EC 2.6.1.99]
* 111369186: L-tryptophan--pyruvate aminotransferase 1-like [K16903; EC 2.6.1.99]
* 111401708: tryptophan aminotransferase-related protein 2-like isoform X1 [K16903; EC 2.6.1.99]
* 111404891: tryptophan aminotransferase-related protein 2-like [K16903; EC 2.6.1.99]
* 111402847: probable protein phosphatase 2C 8 [K14497; EC 3.1.3.16]
* 111401509: protein phosphatase 2C 16-like [K14497; EC 3.1.3.16]
* 111375466: probable protein phosphatase 2C 8 [K14497; EC 3.1.3.16]
* 111407465: probable protein phosphatase 2C 50 isoform X1 [K14497; EC 3.1.3.16]
* 111383876: probable protein phosphatase 2C 6 [K14497; EC 3.1.3.16]
* 111403913: probable protein phosphatase 2C 75 isoform X1 [K14497; EC 3.1.3.16]
* 111385800: protein phosphatase 2C 37-like [K14497; EC 3.1.3.16]
* 111386928: protein phosphatase 2C 37-like [K14497; EC 3.1.3.16]
* 111383955: protein phosphatase 2C 37-like [K14497; EC 3.1.3.16]
* 111405885: probable protein phosphatase 2C 24 [K14497; EC 3.1.3.16]
* 111397585: probable protein phosphatase 2C 50 isoform X1 [K14497; EC 3.1.3.16]
* 111404019: protein phosphatase 2C 77-like [K14497; EC 3.1.3.16]
* 111407408: protein phosphatase 2C 37-like [K14497; EC 3.1.3.16]
* 111373542: probable protein phosphatase 2C 50 [K14497; EC 3.1.3.16]
* 111404627: probable protein phosphatase 2C 75 [K14497; EC 3.1.3.16]
* 111408790: probable protein phosphatase 2C 51 [K14497; EC 3.1.3.16]
* 111374716: protein phosphatase 2C 7-like [K14497; EC 3.1.3.16]
* 111382476: ATPase 8, plasma membrane-type isoform X1 [K01535; EC 7.1.2.1]
* 111382482: ATPase 8, plasma membrane-type-like [K01535; EC 7.1.2.1]
* 111383629: ATPase 11, plasma membrane-type-like [K01535; EC 7.1.2.1]
* 111372052: plasma membrane ATPase 4-like [K01535; EC 7.1.2.1]
* 111385567: plasma membrane ATPase 1-like [K01535; EC 7.1.2.1]
* 111409536: plasma membrane ATPase 1-like [K01535; EC 7.1.2.1]
* 111389197: ATPase 8, plasma membrane-type-like isoform X1 [K01535; EC 7.1.2.1]
* 111400540: ATPase 9, plasma membrane-type-like [K01535; EC 7.1.2.1]
* 111397090: plasma membrane ATPase 1-like [K01535; EC 7.1.2.1]
* 111401657: plasma membrane ATPase 3 [K01535; EC 7.1.2.1]
* 111402201: plasma membrane ATPase 4 [K01535; EC 7.1.2.1]
* 111380725: plasma membrane ATPase 4-like [K01535; EC 7.1.2.1]
* 111390902: plasma membrane ATPase 4-like isoform X1 [K01535; EC 7.1.2.1]
* 111382436: plasma membrane ATPase 4-like [K01535; EC 7.1.2.1]
* 111387731: plasma membrane ATPase 1-like [K01535; EC 7.1.2.1]
* 111402108: histidine kinase 2-like [K14489; EC 2.7.13.3]
* 111372363: histidine kinase 2-like isoform X1 [K14489; EC 2.7.13.3]
* 111380371: histidine kinase 4 [K14489; EC 2.7.13.3]
* 111403355: histidine kinase 3-like [K14489; EC 2.7.13.3]
* 111398814: histidine kinase 3-like [K14489; EC 2.7.13.3]
* 111372877: histidine-containing phosphotransfer protein 1-like isoform X1 [K14490]
* 111402669: pseudo histidine-containing phosphotransfer protein 6-like [K14490]
* 111402670: pseudo histidine-containing phosphotransfer protein 6-like [K14490]
* 111407733: histidine-containing phosphotransfer protein 2-like isoform X1 [K14490]
* 111380048: histidine-containing phosphotransfer protein 1-like [K14490]
* 111374871: histidine-containing phosphotransfer protein 4-like [K14490]
* 111366526: histidine-containing phosphotransfer protein 4-like [K14490]
* 111388056: histidine-containing phosphotransfer protein 1-like isoform X1 [K14490]
* 111371478: histidine-containing phosphotransfer protein 1-like [K14490]
* 111408363: two-component response regulator ORR9-like [K14492]
* 111379693: two-component response regulator ORR3-like [K14492]
* 111381840: two-component response regulator ORR9-like isoform X1 [K14492]
* 111370563: two-component response regulator ARR8-like isoform X1 [K14492]
* 111374120: two-component response regulator ARR8-like [K14492]
* 111397225: two-component response regulator ARR17-like [K14492]
* 111377278: two-component response regulator ARR4-like [K14492]
* 111377280: two-component response regulator ARR6-like [K14492]
* 111405272: two-component response regulator ARR15-like [K14492]
* 111410942: two-component response regulator ORR9-like [K14492]
* 111386177: two-component response regulator ARR5-like [K14492]
* 111374144: two-component response regulator ARR5-like isoform X1 [K14492]
* 111375333: two-component response regulator ORR10-like [K14492]
* 111391540: two-component response regulator ORR9-like [K14492]
* 111396155: two-component response regulator ARR5-like [K14492]
* 111365882: two-component response regulator ARR8-like isoform X1 [K14492]
* 111391187: two-component response regulator ARR8-like [K14492]
* 111395104: gibberellin receptor GID1B-like [K14493; EC 3.-.-.-]
* 111388554: gibberellin receptor GID1B-like isoform X1 [K14493; EC 3.-.-.-]
* 111369818: gibberellin receptor GID1B-like [K14493; EC 3.-.-.-]
* 111390342: gibberellin receptor GID1B-like [K14493; EC 3.-.-.-]
* 111405746: gibberellin receptor GID1B-like [K14493; EC 3.-.-.-]
* 111368155: F-box protein GID2-like [K14495]
* 111394517: F-box protein GID2-like [K14495]
* 111401198: DELLA protein GAI-like [K14494]
* 111367486: DELLA protein GAI-like [K14494]
* 111376725: DELLA protein GAI1-like [K14494]
* 111384888: transcription factor PIF3-like [K12126]
* 111382213: transcription factor PIF3-like isoform X1 [K12126]
* 111410790: transcription factor PIF3-like isoform X1 [K12126]
* 111412744: transcription factor PIF4-like [K16189]
* 111391952: abscisic acid receptor PYL8-like [K14496]
* 111408390: abscisic acid receptor PYL2-like [K14496]
* 111408032: abscisic acid receptor PYL4-like [K14496]
* 111410386: abscisic acid receptor PYL8-like [K14496]
* 111379366: abscisic acid receptor PYL4-like [K14496]
* 111372855: abscisic acid receptor PYL4-like [K14496]
* 111385249: abscisic acid receptor PYL2-like [K14496]
* 111392557: abscisic acid receptor PYL4-like [K14496]
* 111406267: abscisic acid receptor PYL2-like [K14496]
* 111410914: abscisic acid receptor PYL4-like [K14496]
* 111399316: abscisic acid receptor PYL4-like [K14496]
* 111411941: abscisic acid receptor PYL9-like isoform X1 [K14496]
* 111403265: abscisic acid receptor PYL4-like [K14496]
* 111368669: abscisic acid receptor PYL12-like [K14496]
* 111383476: abscisic acid receptor PYL8-like [K14496]
* 111402881: abscisic acid receptor PYL8-like [K14496]
* 111389899: abscisic acid receptor PYR1-like [K14496]
* 111385923: abscisic acid receptor PYL8-like [K14496]
* 111397753: abscisic acid receptor PYL2-like [K14496]
* 111399290: abscisic acid receptor PYL2-like [K14496]
* 111387450: serine/threonine-protein kinase SRK2A [K14498; EC 2.7.11.1]
* 111367875: serine/threonine-protein kinase SAPK10-like [K14498; EC 2.7.11.1]
* 111410358: serine/threonine-protein kinase SAPK10 isoform X1 [K14498; EC 2.7.11.1]
* 111408120: serine/threonine-protein kinase SAPK2-like [K14498; EC 2.7.11.1]
* 111409834: serine/threonine-protein kinase SRK2A-like [K14498; EC 2.7.11.1]
* 111409652: serine/threonine-protein kinase SAPK7-like [K14498; EC 2.7.11.1]
* 111377863: serine/threonine-protein kinase SAPK7-like [K14498; EC 2.7.11.1]
* 111383455: serine/threonine-protein kinase SRK2A-like [K14498; EC 2.7.11.1]
* 111367025: serine/threonine-protein kinase SRK2E-like [K14498; EC 2.7.11.1]
* 111394553: serine/threonine-protein kinase SRK2E [K14498; EC 2.7.11.1]
* 111412690: ABSCISIC ACID-INSENSITIVE 5-like protein 2 [K14432]
* 111386298: ABSCISIC ACID-INSENSITIVE 5-like protein 2 isoform X1 [K14432]
* 111410615: ABSCISIC ACID-INSENSITIVE 5-like protein 7 isoform X1 [K14432]
* 111412978: ABSCISIC ACID-INSENSITIVE 5-like protein 2 [K14432]
* 111366243: protein ABSCISIC ACID-INSENSITIVE 5-like [K14432]
* 111381185: ABSCISIC ACID-INSENSITIVE 5-like protein 7 [K14432]
* 111404083: protein ABSCISIC ACID-INSENSITIVE 5-like [K14432]
* 111394682: ABSCISIC ACID-INSENSITIVE 5-like protein 6 [K14432]
* 111411924: ABSCISIC ACID-INSENSITIVE 5-like protein 2 [K14432]
* 111383610: ABSCISIC ACID-INSENSITIVE 5-like protein 4 isoform X1 [K14432]
* 111393264: G-box-binding factor 4-like isoform X1 [K14432]
* 111393266: G-box-binding factor 4-like isoform X1 [K14432]
* 111401347: bZIP transcription factor 46-like [K14432]
* 111412005: ABSCISIC ACID-INSENSITIVE 5-like protein 5 isoform X1 [K14432]
* 111397280: bZIP transcription factor 46-like [K14432]
* 111382939: G-box-binding factor 4-like [K14432]
* 111408794: bZIP transcription factor 46-like isoform X1 [K14432]
* 111392268: ABSCISIC ACID-INSENSITIVE 5-like protein 2 isoform X1 [K14432]
* 111372223: G-box-binding factor 4-like isoform X1 [K14432]
* 111386291: ABSCISIC ACID-INSENSITIVE 5-like protein 3 [K14432]
* 111378859: protein FD-like [K14432]
* 111397701: protein FD-like isoform X1 [K14432]
* 111384067: protein FD-like [K14432]
* 111370876: ethylene receptor isoform X1 [K14509; EC 2.7.13.-]
* 111373392: protein EIN4-like [K14509; EC 2.7.13.-]
* 111383903: protein EIN4-like [K14509; EC 2.7.13.-]
* 111407345: protein EIN4-like isoform X1 [K14509; EC 2.7.13.-]
* 111393342: ethylene receptor 2-like [K14509; EC 2.7.13.-]
* 111383843: serine/threonine-protein kinase CTR1-like isoform X1 [K14510; EC 2.7.11.1]
* 111412761: serine/threonine-protein kinase CTR1-like [K14510; EC 2.7.11.1]
* 111365436: ethylene-insensitive protein 2-like isoform X1 [K14513]
* 111379395: protein ETHYLENE INSENSITIVE 3-like [K14514]
* 111401530: protein ETHYLENE INSENSITIVE 3-like [K14514]
* 111369766: ETHYLENE INSENSITIVE 3-like 3 protein [K14514]
* 111412697: protein ETHYLENE INSENSITIVE 3-like [K14514]
* 111394975: putative ETHYLENE INSENSITIVE 3-like 4 protein [K14514]
* 111403435: protein ETHYLENE INSENSITIVE 3-like [K14514]
* 111388784: protein ETHYLENE INSENSITIVE 3-like [K14514]
* 111368180: EIN3-binding F-box protein 1-like [K14515]
* 111409471: EIN3-binding F-box protein 2-like [K14515]
* 111387511: EIN3-binding F-box protein 1-like [K14515]
* 111387870: EIN3-binding F-box protein 2-like [K14515]
* 111373045: EIN3-binding F-box protein 1-like [K14515]
* 111407932: EIN3-binding F-box protein 1-like isoform X1 [K14515]
* 111391942: ethylene-responsive transcription factor 1B-like [K14516]
* 111384452: ethylene-responsive transcription factor 1B-like [K14516]
* 111390583: ethylene-responsive transcription factor 1B-like [K14516]
* 111375263: ethylene-responsive transcription factor 1B-like [K14516]
* 111375264: ethylene-responsive transcription factor 1B-like [K14516]
* 111375269: ethylene-responsive transcription factor 1B-like [K14516]
* 111389127: ethylene-responsive transcription factor 1B-like [K14516]
* 111408197: ethylene-responsive transcription factor 1B-like [K14516]
* 111389503: ethylene-responsive transcription factor 1B-like [K14516]
* 111378713: ethylene-responsive transcription factor 1B-like [K14516]
* 111378714: ethylene-responsive transcription factor 1B-like [K14516]
* 111378715: ethylene-responsive transcription factor 1B-like [K14516]
* 111378716: ethylene-responsive transcription factor 1B-like [K14516]
* 111380952: ethylene-responsive transcription factor 1B-like [K14516]
* 111369220: ethylene-responsive transcription factor 1B-like [K14516]
* 111365476: ethylene-responsive transcription factor 1B-like [K14516]
* 111388843: ethylene-responsive transcription factor 1B-like [K14516]
* 111388847: ethylene-responsive transcription factor 1B-like [K14516]
* 111394691: BRASSINOSTEROID INSENSITIVE 1-associated receptor kinase 1-like isoform X1 [K13416; EC 2.7.10.1, 2.7.11.1]
* 111394693: BRASSINOSTEROID INSENSITIVE 1-associated receptor kinase 1-like isoform X1 [K13416; EC 2.7.10.1, 2.7.11.1]
* 111378161: BRASSINOSTEROID INSENSITIVE 1-associated receptor kinase 1-like [K13416; EC 2.7.10.1, 2.7.11.1]
* 111411740: BRASSINOSTEROID INSENSITIVE 1-associated receptor kinase 1-like [K13416; EC 2.7.10.1, 2.7.11.1]
* 111367650: systemin receptor SR160-like [K13415; EC 2.7.10.1, 2.7.11.1]
* 111373005: systemin receptor SR160-like [K13415; EC 2.7.10.1, 2.7.11.1]
* 111368168: BRI1 kinase inhibitor 1-like [K14499]
* 111382415: BRI1 kinase inhibitor 1-like [K14499]
* 111394188: BRI1 kinase inhibitor 1-like [K14499]
* 111366783: probable serine/threonine-protein kinase At4g35230 [K14500; EC 2.7.11.1]
* 111375126: probable serine/threonine-protein kinase At5g41260 [K14500; EC 2.7.11.1]
* 111382022: probable serine/threonine-protein kinase At4g35230 [K14500; EC 2.7.11.1]
* 111399097: probable serine/threonine-protein kinase At5g41260 isoform X1 [K14500; EC 2.7.11.1]
* 111368481: probable serine/threonine-protein kinase At5g41260 [K14500; EC 2.7.11.1]
* 111382300: probable serine/threonine-protein kinase At4g35230 isoform X1 [K14500; EC 2.7.11.1]
* 111402255: shaggy-related protein kinase eta isoform X1 [K14502; EC 2.7.11.1]
* 111378250: shaggy-related protein kinase zeta-like [K14502; EC 2.7.11.1]
* 111372741: shaggy-related protein kinase eta-like [K14502; EC 2.7.11.1]
* 111395516: shaggy-related protein kinase eta-like [K14502; EC 2.7.11.1]
* 111374085: shaggy-related protein kinase eta-like isoform X1 [K14502; EC 2.7.11.1]
* 111368511: shaggy-related protein kinase zeta-like isoform X1 [K14502; EC 2.7.11.1]
* 111393125: protein BRASSINAZOLE-RESISTANT 1-like [K14503]
* 111408959: protein BRASSINAZOLE-RESISTANT 1-like [K14503]
* 111374059: protein BRASSINAZOLE-RESISTANT 1-like [K14503]
* 111401322: protein BRASSINAZOLE-RESISTANT 1-like [K14503]
* 111397295: protein BRASSINAZOLE-RESISTANT 1-like [K14503]
* 111385517: probable xyloglucan endotransglucosylase/hydrolase protein 23 [K14504; EC 2.4.1.207]
* 111385523: probable xyloglucan endotransglucosylase/hydrolase protein 23 [K14504; EC 2.4.1.207]
* 111387295: probable xyloglucan endotransglucosylase/hydrolase protein 23 [K14504; EC 2.4.1.207]
* 111391439: probable xyloglucan endotransglucosylase/hydrolase protein 23 [K14504; EC 2.4.1.207]
* 111391451: probable xyloglucan endotransglucosylase/hydrolase protein 23 [K14504; EC 2.4.1.207]
* 111391445: probable xyloglucan endotransglucosylase/hydrolase protein 23 [K14504; EC 2.4.1.207]
* 111388187: cyclin-D3-1-like [K14505]
* 111401995: cyclin-D3-3-like isoform X1 [K14505]
* 111374786: cyclin-D3-3-like isoform X1 [K14505]
* 111367209: cyclin-D3-3-like [K14505]
* 111409023: cyclin-D3-1-like [K14505]
* 111410139: cyclin-D3-1-like [K14505]
* 111368850: cyclin-D3-3-like [K14505]
* 111378814: cyclin-D3-1-like [K14505]
* 111378817: cyclin-D3-1-like [K14505]
* 111388791: cyclin-D3-3-like isoform X1 [K14505]
* 111377782: jasmonic acid-amido synthetase JAR1 [K14506; EC 6.3.2.52]
* 111398039: coronatine-insensitive protein 1-like [K13463]
* 111405469: coronatine-insensitive protein 1-like [K13463]
* 111390662: coronatine-insensitive protein 1-like [K13463]
* 111405982: coronatine-insensitive protein 1-like [K13463]
* 111405983: coronatine-insensitive protein 1-like [K13463]
* 111388993: protein TIFY 10B-like [K13464]
* 111372553: protein TIFY 10b-like [K13464]
* 111409206: protein TIFY 10b-like isoform X1 [K13464]
* 111365280: protein TIFY 6B-like isoform X1 [K13464]
* 111377449: protein TIFY 7-like [K13464]
* 111410736: protein TIFY 10b-like [K13464]
* 111366316: protein TIFY 6B-like isoform X1 [K13464]
* 111403214: protein TIFY 6B-like isoform X1 [K13464]
* 111404294: protein TIFY 10A-like [K13464]
* 111366878: protein TIFY 10B-like [K13464]
* 111372122: protein TIFY 6B-like [K13464]
* 111374075: protein TIFY 11B-like [K13464]
* 111396116: protein TIFY 9-like isoform X1 [K13464]
* 111366098: protein TIFY 10A-like [K13464]
* 111399062: protein TIFY 6B-like isoform X1 [K13464]
* 111398789: protein TIFY 9-like [K13464]
* 111411070: protein TIFY 10b-like [K13464]
* 111385758: transcription factor MYC4-like [K13422]
* 111398443: transcription factor MYC2-like [K13422]
* 111396393: transcription factor MYC4-like [K13422]
* 111386651: BTB/POZ domain and ankyrin repeat-containing protein NPR2-like [K14508]
* 111407857: BTB/POZ domain and ankyrin repeat-containing protein NPR2-like isoform X1 [K14508]
* 111390971: BTB/POZ domain and ankyrin repeat-containing protein NPR2-like [K14508]
* 111384572: BTB/POZ domain and ankyrin repeat-containing protein NPR1 isoform X1 [K14508]
* 111401857: regulatory protein NPR3-like [K14508]
* 111376478: regulatory protein NPR5-like isoform X1 [K14508]
* 111392242: regulatory protein NPR5-like isoform X1 [K14508]
* 111386428: BTB/POZ domain and ankyrin repeat-containing protein NPR1-like [K14508]
* 111378181: bZIP transcription factor TGA10-like [K14431]
* 111373149: transcription factor TGA9-like isoform X1 [K14431]
* 111408903: transcription factor TGA7-like isoform X1 [K14431]
* 111369046: transcription factor TGA2.2-like isoform X1 [K14431]
* 111365928: bZIP transcription factor TGA10-like isoform X1 [K14431]
* 111393516: transcription factor TGA4-like isoform X1 [K14431]
* 111400655: transcription factor TGA9-like [K14431]
* 111402114: transcription factor TGA2.2-like isoform X1 [K14431]
* 111396734: transcription factor TGA1-like isoform X1 [K14431]
* 111399038: transcription factor HBP-1b(c38)-like isoform X1 [K14431]
* 111392633: transcription factor TGA2.2-like [K14431]
* 111399557: transcription factor TGA2.2-like isoform X1 [K14431]
* 111376109: transcription factor TGA9-like [K14431]
* 111385088: transcription factor TGA1-like [K14431]
* 111386209: transcription factor TGA9-like [K14431]
* 111372372: transcription factor TGA2.2-like isoform X1 [K14431]
* 111407615: transcription factor TGA2.3-like isoform X1 [K14431]
* 111373091: TGACG-sequence-specific DNA-binding protein TGA-1A-like isoform X1 [K14431]
* 111365890: transcription factor HBP-1b(c38)-like isoform X1 [K14431]
* 111399872: bZIP transcription factor TGA10-like [K14431]
* 111388885: basic form of pathogenesis-related protein 1-like [K13449]
* 111401542: basic form of pathogenesis-related protein 1-like [K13449]
* 111383414: pathogenesis-related leaf protein 6-like [K13449]
* 111385823: pathogenesis-related leaf protein 6-like [K13449]
* 111385824: pathogenesis-related leaf protein 6-like [K13449]
* 111384285: basic form of pathogenesis-related protein 1-like [K13449]
* 111384289: basic form of pathogenesis-related protein 1-like [K13449]
* 111368857: basic form of pathogenesis-related protein 1-like [K13449]
* 111368858: basic form of pathogenesis-related protein 1-like [K13449]
* 111368859: basic form of pathogenesis-related protein 1-like [K13449]
* 111386529: pathogenesis-related leaf protein 6-like [K13449]
* 111411976: basic form of pathogenesis-related protein 1-like [K13449]
* 111412882: pathogenesis-related protein 1A-like [K13449]
